L-histidine degradation into L-glutamate in Corvus brachyrhynchos

Class: Amino-acid degradation. Proteins placed by automatic annotation (unreviewed entries).

Sub-pathway: N-formimidoyl-L-glutamate from L-histidine
Step 1 of 3: histidine ammonia-lyase (EC 4.3.1.3). Genes: N302_12864 (A0A091EWP5)
  L-histidine = trans-urocanate + NH4(+) [RHEA:21232]
Step 3 of 3: imidazolonepropionase (EC 3.5.2.7). Genes: N302_12865 (A0A091EXU4)
  4-imidazolone-5-propanoate + H2O = N-formimidoyl-L-glutamate [RHEA:23660]

Not placed at a step:
Other members. Genes: N302_14936 (A0A091F5D1)
